Tetrahydrofolate interconversion in Enterococcus termitis

Class: One-carbon metabolism. Proteins placed by automatic annotation (unreviewed entries).

Member: glycine hydroxymethyltransferase (EC 2.1.2.1). Genes: glyA (BCR25_07345, A0A1E5GIC1)
  (6R)-5,10-methylene-5,6,7,8-tetrahydrofolate + glycine + H2O = (6S)-5,6,7,8-tetrahydrofolate + L-serine [RHEA:15481]
Member: methylenetetrahydrofolate reductase (NADH) (EC 1.5.1.54); methylenetetrahydrofolate reductase [NAD(P)H] (EC 1.5.1.20). Genes: BCR25_10670 (A0A1E5GB67)
  (6S)-5-methyl-5,6,7,8-tetrahydrofolate + NAD(+) = (6R)-5,10-methylene-5,6,7,8-tetrahydrofolate + NADH + H(+) [RHEA:19821]
Member: formate--tetrahydrofolate ligase (EC 6.3.4.3). Genes: fhs (BCR25_13475, A0A1E5G6U5), fhs (BCR25_18810, A0A1E5GRQ1)
  (6S)-5,6,7,8-tetrahydrofolate + formate + ATP = (6R)-10-formyltetrahydrofolate + ADP + phosphate [RHEA:20221]
Member: methylenetetrahydrofolate dehydrogenase (NADP(+)) (EC 1.5.1.5); methenyltetrahydrofolate cyclohydrolase (EC 3.5.4.9). Genes: folD (BCR25_00200, A0A1E5H611)
  (6R)-5,10-methylene-5,6,7,8-tetrahydrofolate + NADP(+) = (6R)-5,10-methenyltetrahydrofolate + NADPH [RHEA:22812]
  (6R)-5,10-methenyltetrahydrofolate + H2O = (6R)-10-formyltetrahydrofolate + H(+) [RHEA:23700]
